A KEGG organism pathway
Organism: Microbacterium foliorum (Prokaryotes > Bacteria > Actinomycetota > Microbacterium)
Derived from the reference map by orthology, which does not show that the pathway is active here.

Interactions and regulation (reference wiring, genes placed by orthology):
- Key: -> activation, -| inhibition, => induced expression, =| repressed expression, --- binding, -+- dissociation, ..> indirect effect, -/- lost interaction, ... state change.
- DXT68_05570 [iscS]/DXT68_07740 [iscS] -> DXT68_16235 [TST]/DXT68_08760 [TST]
- DXT68_01900 [moaD] --- DXT68_01915 [moeZR]
- DXT68_01900 [moaD] -> DXT68_01895 [MOCS2B]
- DXT68_05570 [iscS]/DXT68_07740 [iscS] -> DXT68_01915 [moeZR]

Genes:
- DXT68_05570: cysteine desulfurase [K04487; EC 2.8.1.7]
- DXT68_07740: cysteine desulfurase [K04487; EC 2.8.1.7]
- DXT68_16235: sulfurtransferase [K01011; EC 2.8.1.1, 2.8.1.2]
- DXT68_08760: sulfurtransferase [K01011; EC 2.8.1.1, 2.8.1.2]
- DXT68_07745: tRNA 2-thiouridine(34) synthase MnmA [K00566; EC 2.8.1.13]
- DXT68_01895: molybdenum cofactor biosynthesis protein MoaE [K03635; EC 2.8.1.12]
- DXT68_01940: GTP 3',8-cyclase MoaA [K03639; EC 4.1.99.22]
- DXT68_01900: MoaD/ThiS family protein [K03636]
- DXT68_01915: HesA/MoeB/ThiF family protein [K21147; EC 2.7.7.80, 2.7.7.-, 2.8.1.11, 2.8.1.-]
- moaC (DXT68_01905): cyclic pyranopterin monophosphate synthase MoaC [K03637; EC 4.6.1.17]

This pathway is Sulfur relay system - Microbacterium foliorum.
KEGG pathway mfol04122
Class: Genetic Information Processing > Folding, sorting and degradation

Ubiquitin and ubiquitin-like proteins (Ubls) are signalling messengers that control many cellular functions, such as cell proliferation, apoptosis, and DNA repair. It is suggested that Ub-protein modification evolved from prokaryotic sulfurtransfer systems. Molybdenum cofactor (Moco) and thiamin are sulfur-containing cofactors whose biosynthesis includes a key sulfur transfer step that uses unique sulfur carrier proteins, MoaD and ThiS. Ubiquitin, MoaD, and ThiS are all structurally related proteins whose C-termini are activated through adenylation by homologous E1-like enzymes. s2T biosynthesis may share similar chemistry with Moco and thiamin synthesis. In Saccharomyces cerevisiae, Urm1 and Uba4 function as part of a ubl protein conjugation system, though they have sequence homology to bacterial sulfur-transfer enzymes and the ability to function in sulfur transfer.
